Organism: Companilactobacillus versmoldensis DSM 14857 = KCTC 3814. Proteins placed by automatic annotation (unreviewed entries).

Member: phosphate propanoyltransferase (EC 2.3.1.222). Genes: FC27_GL000997 (A0A0R1SG47)
  propanoyl-CoA + phosphate = propanoyl phosphate + CoA [RHEA:28046]

Pathway: 1,2-propanediol degradation (polyol metabolism) in Companilactobacillus versmoldensis DSM 14857 = KCTC 3814.
